L-serine biosynthesis in Azoarcus indigens

Class: Amino-acid biosynthesis. Proteins placed by automatic annotation (unreviewed entries).

Sub-pathway: L-serine from 3-phospho-D-glycerate
Step 1 of 3: phosphoglycerate dehydrogenase (EC 1.1.1.95); 2-oxoglutarate reductase (EC 1.1.1.399). Genes: C7389_108160 (A0A4R6DZS8)
  (2R)-3-phosphoglycerate + NAD(+) = 3-phosphooxypyruvate + NADH + H(+) [RHEA:12641]
  (R)-2-hydroxyglutarate + NAD(+) = 2-oxoglutarate + NADH + H(+) [RHEA:49612]
Step 2 of 3: phosphoserine transaminase (EC 2.6.1.52). Genes: serC (C7389_112111, A0A4R6DVH9)
  O-phospho-L-serine + 2-oxoglutarate = 3-phosphooxypyruvate + L-glutamate [RHEA:14329]
  4-(phosphooxy)-L-threonine + 2-oxoglutarate = (R)-3-hydroxy-2-oxo-4-phosphooxybutanoate + L-glutamate [RHEA:16573]
Step 3 of 3: phosphoserine phosphatase (EC 3.1.3.3). Genes: C7389_13022 (A0A4V3BL66)
  O-phospho-D-serine + H2O = D-serine + phosphate [RHEA:24873]
  O-phospho-L-serine + H2O = L-serine + phosphate [RHEA:21208]
